Transport, extracellular in Flavobacterium gilvum EM1308
Subsystem of EMBL GEMs Flavobacterium gilvum EM1308, a genome-scale metabolic model of Flavobacterium gilvum EM1308. It holds 39 reactions and 17 genes.
The model file names no subsystems; reactions are grouped by the subsystem or pathway that their identifiers have in BiGG, VMH, KEGG or MetaCyc, so a group may be only a fragment of its pathway.

1. Acetaldehyde reversible transport (ACALDt)
   Acetaldehyde [extracellular space] <=> Acetaldehyde [cytosol]
   Genes: none (spontaneous)

2. L arganine reversible transport via proton symport (ARGt2r)
   L-Arginine [extracellular space] + H+ [extracellular space] => L-Arginine [cytosol] + H+ [cytosol]
   Genes: WP_035639382.1

3. L-asparate transport via proton symport (3 H) (ASPt2_3)
   L-Aspartate [extracellular space] + 3 H+ [extracellular space] => L-Aspartate [cytosol] + 3 H+ [cytosol]
   Genes: WP_035633042.1

4. Benzoate transport (diffusion) (BZt)
   Benzoate [extracellular space] <=> Benzoate [cytosol]
   Genes: none (spontaneous)

5. Choline transport via proton symport (CHLt2)
   Choline [extracellular space] + H+ [extracellular space] <=> Choline [cytosol] + H+ [cytosol]

6. CO2 transporter via diffusion (CO2t)
   CO2 [extracellular space] <=> CO2 [cytosol]
   Genes: none (spontaneous)

7. Deoxyadenosine transport in via proton symport (DADNt2)
   Deoxyadenosine [extracellular space] + H+ [extracellular space] => Deoxyadenosine [cytosol] + H+ [cytosol]
   Genes: WP_035638955.1

8. Deoxycytidine transport in via proton symport (DCYTt2)
   Deoxycytidine [extracellular space] + H+ [extracellular space] => Deoxycytidine [cytosol] + H+ [cytosol]
   Genes: WP_035638955.1

9. Deoxyguanosine transport in via proton symport (DGSNt2)
   Deoxyguanosine [extracellular space] + H+ [extracellular space] => Deoxyguanosine [cytosol] + H+ [cytosol]
   Genes: WP_035638955.1

10. Deoxyinosine transport in via proton symport (DINSt2)
   Deoxyinosine [extracellular space] + H+ [extracellular space] => Deoxyinosine [cytosol] + H+ [cytosol]
   Genes: WP_035638955.1

11. D lactate transport via proton symport (D_LACt2)
   H+ [extracellular space] + D-Lactate [extracellular space] <=> H+ [cytosol] + D-Lactate [cytosol]
   Genes: WP_035636404.1

12. Deoxyuridine transport in via proton symport (DURIt2)
   Deoxyuridine [extracellular space] + H+ [extracellular space] => Deoxyuridine [cytosol] + H+ [cytosol]
   Genes: WP_035638955.1

13. Ethanolamine transport via diffusion  extracellular (ETHAt)
   Ethanolamine [extracellular space] <=> Ethanolamine [cytosol]

14. L-fucose transport via proton symport (FUCt)
   L-Fucose [extracellular space] + H+ [extracellular space] <=> L-Fucose [cytosol] + H+ [cytosol]
   Genes: WP_081907245.1

15. Fumarate transport via proton symport (3 H) (FUMt2_3)
   Fumarate [extracellular space] + 3 H+ [extracellular space] => Fumarate [cytosol] + 3 H+ [cytosol]
   Genes: WP_035633042.1

16. D-glucose transport in via proton symport (GLCt2)
   D-Glucose [extracellular space] + H+ [extracellular space] => D-Glucose [cytosol] + H+ [cytosol]
   Genes: WP_035633345.1

17. Glyceraldehyde facilitated diffusion (GLYALDt)
   D-Glyceraldehyde [extracellular space] <=> D-Glyceraldehyde [cytosol]

18. Glycolate transport via proton symport, reversible (GLYCLTt2r)
   Glycolate [extracellular space] + H+ [extracellular space] <=> Glycolate [cytosol] + H+ [cytosol]

19. Guanosine transport in via proton symport (GSNt2)
   Guanosine [extracellular space] + H+ [extracellular space] => Guanosine [cytosol] + H+ [cytosol]
   Genes: WP_035638955.1

20. Guanine reversible transport via proton symport (GUAt2r)
   Guanine [extracellular space] + H+ [extracellular space] => Guanine [cytosol] + H+ [cytosol]
   Genes: WP_035633086.1

21. H2O transport via diffusion (H2Ot)
   H2O [extracellular space] <=> H2O [cytosol]
   Genes: WP_035638175.1 (can also be spontaneous)

22. H2St
   Hydrogen sulfide [extracellular space] <=> Hydrogen sulfide [cytosol]
   Genes: none (spontaneous)

23. Hypoxanthine reversible transport via proton symport (HXANt2r)
   H+ [extracellular space] + Hypoxanthine [extracellular space] => H+ [cytosol] + Hypoxanthine [cytosol]
   Genes: WP_035633086.1

24. Potassium reversible transport  via proton symport (Kt2r)
   H+ [extracellular space] + Potassium [extracellular space] => H+ [cytosol] + Potassium [cytosol]
   Genes: WP_035633153.1

25. Lactose transport via proton symport (LCTSt)
   H+ [extracellular space] + Lactose [extracellular space] <=> H+ [cytosol] + Lactose [cytosol]

26. Malate transport via proton symport (3 H) (MALt2_3)
   3 H+ [extracellular space] + L-Malate [extracellular space] => 3 H+ [cytosol] + L-Malate [cytosol]
   Genes: WP_035633042.1

27. Nicotinic acid transport (NACt)
   Nicotinate [extracellular space] => Nicotinate [cytosol]

28. Sodium proton antiporter  HNA is 11 (NAt3_1)
   Sodium [cytosol] + H+ [extracellular space] => H+ [cytosol] + Sodium [extracellular space]
   Genes: WP_035641411.1

29. Ammonia reversible transport (NH4t)
   Ammonium [extracellular space] <=> Ammonium [cytosol]
   Genes: WP_035634697.1 or WP_035634699.1 (can also be spontaneous)

30. O2 transport  diffusion (O2t)
   O2 [extracellular space] <=> O2 [cytosol]
   Genes: none (spontaneous)

31. Phosphate reversible transport via symport (PIt2r)
   H+ [extracellular space] + Phosphate [extracellular space] <=> H+ [cytosol] + Phosphate [cytosol]
   Genes: WP_051877631.1

32. Putrescine/ornithine antiporter (PTRCORNt7)
   Ornithine [cytosol] + Putrescine [extracellular space] <=> Putrescine [cytosol] + Ornithine [extracellular space]
   Genes: WP_035633668.1

33. Pyridoxine transport via diffusion (PYDXNtr)
   Pyridoxine [extracellular space] <=> Pyridoxine [cytosol]

34. Spermidine transport out via proton antiport (SPMDt3)
   Spermidine [cytosol] + H+ [extracellular space] => H+ [cytosol] + Spermidine [extracellular space]
   Genes: WP_035638047.1

35. Succintate transport via proton symport (3 H) (SUCCt2_3)
   3 H+ [extracellular space] + Succinate [extracellular space] => 3 H+ [cytosol] + Succinate [cytosol]
   Genes: WP_035633042.1

36. Succinate transport via proton symport (SUCCt2r)
   H+ [extracellular space] + Succinate [extracellular space] <=> H+ [cytosol] + Succinate [cytosol]
   Genes: WP_035637828.1

37. Uracil transport via facilated diffusion (URAt)
   Uracil [extracellular space] <=> Uracil [cytosol]
   Genes: WP_035637003.1

38. Uridine transport in via proton symport (URIt2)
   H+ [extracellular space] + Uridine [extracellular space] => H+ [cytosol] + Uridine [cytosol]
   Genes: WP_035638955.1

39. Xanthosine transport in via proton symport (XTSNt2)
   H+ [extracellular space] + Xanthosine [extracellular space] <=> H+ [cytosol] + Xanthosine [cytosol]
   Genes: WP_035638955.1

Genes: WP_035639382.1, WP_035633042.1, WP_035638955.1, WP_035636404.1, WP_081907245.1, WP_035633345.1, WP_035633086.1, WP_035638175.1, WP_035633153.1, WP_035641411.1, WP_035634697.1, WP_035634699.1, WP_051877631.1, WP_035633668.1, WP_035638047.1, WP_035637828.1, WP_035637003.1